Pathway: Histidine metabolism - Streptomyces koyangensis
KEGG pathway sky00340
Organism: Streptomyces koyangensis (Prokaryotes > Bacteria > Actinomycetota > Streptomyces)
Derived from the reference map by orthology, which does not show that the pathway is active here.
Class: Metabolism > Amino acid metabolism

Histidine biosynthesis, PRPP => histidine (module M00026, complete in this genome)
1) 5-Phospho-alpha-D-ribose 1-diphosphate <=> 1-(5-Phospho-D-ribosyl)-ATP. 1-(5-Phospho-D-ribosyl)-ATP + Diphosphate <=> ATP + 5-Phospho-alpha-D-ribose 1-diphosphate (R01071, EC 2.4.2.17). Catalysed by ATP phosphoribosyltransferase: D0C37_29080.
2) 1-(5-Phospho-D-ribosyl)-ATP => Phosphoribosyl-AMP. 1-(5-Phospho-D-ribosyl)-ATP + H2O <=> Phosphoribosyl-AMP + Diphosphate (R04035, EC 3.6.1.31). Catalysed by phosphoribosyl-ATP pyrophosphohydrolase: D0C37_29075.
3) Phosphoribosyl-AMP => 5-(5-Phospho-D-ribosylaminoformimino)-1-(5-phosphoribosyl)-imidazole-4-carboxamide. Phosphoribosyl-AMP + H2O <=> 5-(5-Phospho-D-ribosylaminoformimino)-1-(5-phosphoribosyl)-imidazole-4-carboxamide (R04037, EC 3.5.4.19). Catalysed by phosphoribosyl-AMP cyclohydrolase: D0C37_26060.
4) 5-(5-Phospho-D-ribosylaminoformimino)-1-(5-phosphoribosyl)-imidazole-4-carboxamide <=> N-(5'-Phospho-D-1'-ribulosylformimino)-5-amino-1-(5''-phospho-D-ribosyl)-4-imidazolecarboxamide (R04640, EC 5.3.1.16). Catalysed by phosphoribosyl isomerase A: priA (D0C37_26030).
5) N-(5'-Phospho-D-1'-ribulosylformimino)-5-amino-1-(5''-phospho-D-ribosyl)-4-imidazolecarboxamide => D-erythro-1-(Imidazol-4-yl)glycerol 3-phosphate. N-(5'-Phospho-D-1'-ribulosylformimino)-5-amino-1-(5''-phospho-D-ribosyl)-4-imidazolecarboxamide + L-Glutamine <=> D-erythro-1-(Imidazol-4-yl)glycerol 3-phosphate + 1-(5'-Phosphoribosyl)-5-amino-4-imidazolecarboxamide + L-Glutamate (R04558, EC 4.3.2.10). Catalysed by imidazole glycerol-phosphate synthase subunit HisF: hisF (D0C37_26040); imidazole glycerol-phosphate synthase subunit HisH: hisH (D0C37_26025).
6) D-erythro-1-(Imidazol-4-yl)glycerol 3-phosphate => 3-(Imidazol-4-yl)-2-oxopropyl phosphate. D-erythro-1-(Imidazol-4-yl)glycerol 3-phosphate <=> 3-(Imidazol-4-yl)-2-oxopropyl phosphate + H2O (R03457, EC 4.2.1.19). Catalysed by imidazoleglycerol-phosphate dehydratase: hisB (D0C37_26020).
7) 3-(Imidazol-4-yl)-2-oxopropyl phosphate <=> L-Histidinol phosphate. L-Histidinol phosphate + 2-Oxoglutarate <=> 3-(Imidazol-4-yl)-2-oxopropyl phosphate + L-Glutamate (R03243, EC 2.6.1.9). Catalysed by histidinol-phosphate aminotransferase: hisC (D0C37_16700), D0C37_26015, D0C37_26845.
8) L-Histidinol phosphate => L-Histidinol. L-Histidinol phosphate + H2O <=> L-Histidinol + Orthophosphate (R03013, EC 3.1.3.15). Catalysed by histidinol-phosphatase: hisN (D0C37_09695).
9) L-Histidinol => L-Histidinal. L-Histidinol + NAD+ <=> L-Histidinal + NADH + H+ (R03012, EC 1.1.1.23). Catalysed by histidinol dehydrogenase: hisD (D0C37_26010).
10) L-Histidinal => L-Histidine. L-Histidinal + H2O + NAD+ <=> L-Histidine + NADH + H+ (R01163, EC 1.1.1.23). Catalysed by histidinol dehydrogenase: hisD.

Histidine degradation, histidine => N-formiminoglutamate => glutamate (module M00045, partly present)
1) L-Histidine => Urocanate. L-Histidine <=> Urocanate + Ammonia (R01168, EC 4.3.1.3). Catalysed by histidine ammonia-lyase: hutH (D0C37_21765).
2) Urocanate => 4-Imidazolone-5-propanoate. 4-Imidazolone-5-propanoate <=> Urocanate + H2O (R02914, EC 4.2.1.49). Catalysed by urocanate hydratase: D0C37_18290.
3) 4-Imidazolone-5-propanoate => N-Formimino-L-glutamate. 4-Imidazolone-5-propanoate + H2O <=> N-Formimino-L-glutamate (R02288, EC 3.5.2.7). Catalysed by imidazolonepropionase: D0C37_11600.
4) N-Formimino-L-glutamate => N-Formyl-L-glutamate. Reaction R02286. No gene is listed for this step.
5) N-Formyl-L-glutamate => L-Glutamate. Reaction R00525. No gene is listed for this step.

Ergothioneine biosynthesis, bacteria, histidine => ergothioneine (module M01062, partly present)
1) L-Glutamate + L-Cysteine => gamma-L-Glutamyl-L-cysteine. ATP + L-Glutamate + L-Cysteine <=> ADP + Orthophosphate + gamma-L-Glutamyl-L-cysteine (R00894, EC 6.3.2.2). Catalysed by glutamate---cysteine ligase: egtA (D0C37_30440).
2) New starting compound: L-Histidine => Hercynine. L-Histidine + 3 S-Adenosyl-L-methionine + H+ <=> Hercynine + 3 S-Adenosyl-L-homocysteine (R01169, EC 2.1.1.44). Catalysed by L-histidine Nalpha-methyltransferase: egtD (D0C37_30425).
3) gamma-L-Glutamyl-L-cysteine + Hercynine => gamma-L-Glutamyl-S-(hercyn-2-yl)-L-cysteine S-oxide. Hercynine + gamma-L-Glutamyl-L-cysteine + Oxygen <=> gamma-L-Glutamyl-S-(hercyn-2-yl)-L-cysteine S-oxide + H2O (R11013, EC 1.14.99.50). Catalysed by gamma-glutamyl hercynylcysteine S-oxide synthase: D0C37_30435.
4) gamma-L-Glutamyl-S-(hercyn-2-yl)-L-cysteine S-oxide => S-(Hercyn-2-yl)-L-cysteine S-oxide. gamma-L-Glutamyl-S-(hercyn-2-yl)-L-cysteine S-oxide + H2O <=> S-(Hercyn-2-yl)-L-cysteine S-oxide + L-Glutamate (R11021, EC 3.5.1.118). Catalysed by gamma-glutamyl hercynylcysteine S-oxide hydrolase: egtC (D0C37_30430).
5) S-(Hercyn-2-yl)-L-cysteine S-oxide => Ergothioneine. Reaction R11023. No gene is listed for this step.

Further reactions
  Imidazole-4-acetaldehyde => Imidazole-4-acetate. Imidazole-4-acetaldehyde + NAD+ + H2O <=> Imidazole-4-acetate + NADH + H+ (R04065, EC 1.2.1.3). Catalysed by aldehyde dehydrogenase (NAD+): D0C37_18780, D0C37_21655.
  N-Methylhistamine => Methylimidazole acetaldehyde. N-Methylhistamine + H2O + Oxygen <=> Methylimidazole acetaldehyde + Ammonia + Hydrogen peroxide (R04674, EC 1.4.3.4). Catalysed by monoamine oxidase: D0C37_29500.

Modules complete in this genome
  Histidine biosynthesis, PRPP => histidine (M00026)
